DNA replication - Mesomycoplasma conjunctivae
KEGG pathway mco03030
Organism: Mesomycoplasma conjunctivae (Prokaryotes > Bacteria > Mycoplasmatota > Mesomycoplasma)
Derived from the reference map by orthology, which does not show that the pathway is active here.
Only part of this genome's gene assignments is listed here.
Class: Genetic Information Processing > Replication and repair

A complex network of interacting proteins and enzymes is required for DNA replication. Generally, DNA replication follows a multistep enzymatic pathway. At the DNA replication fork, a DNA helicase (DnaB or MCM complex) precedes the DNA synthetic machinery and unwinds the duplex parental DNA in cooperation with the SSB or RPA. On the leading strand, replication occurs continuously in a 5 to 3 direction, whereas on the lagging strand, DNA replication occurs discontinuously by synthesis and joining of short Okazaki fragments. In prokaryotes, the leading strand replication apparatus consists of a DNA polymerase (pol III core), a sliding clamp (beta), and a clamp loader (gamma delta complex). The DNA primase (DnaG) is needed to form RNA primers. Normally, during replication of the lagging-strand DNA template, an RNA primer is removed either by an RNase H or by the 5 to 3 exonuclease activity of DNA pol I, and the DNA ligase joins the Okazaki fragments. In eukaryotes, three DNA polymerases (alpha, delta, and epsilon) have been identified. DNA primase forms a permanent complex with DNA polymerase alpha. PCNA and RFC function as a clamp and a clamp loader. FEN 1 and RNase H1 remove the RNA from the Okazaki fragments and DNA ligase I joins the DNA.

## Genes
ligA (MCJ_004700): DNA ligase (NAD+) [K01972; EC 6.5.1.2]
dnaB (MCJ_001720): replicative DNA helicase [K02314; EC 5.6.2.3]
dnaB (MCJ_003680): replicative DNA helicase [K02314; EC 5.6.2.3]
dnaG (MCJ_001160): DNA primase [K02316; EC 2.7.7.101]
dnaE (MCJ_005400): DNA polymerase III subunit alpha [K02337; EC 2.7.7.7]
dnaN (MCJ_000020): DNA polymerase III subunit beta [K02338; EC 2.7.7.7]
dnaX (MCJ_003840): DNA polymerase III subunit gamma/tau [K02343; EC 2.7.7.7]
ssb (MCJ_003540): single-strand DNA-binding protein [K03111]
ssb (MCJ_004540): single-strand DNA-binding protein [K03111]
rnhB (MCJ_006710): ribonuclease HII [K03470; EC 3.1.26.4]
polC (MCJ_007160): DNA polymerase III subunit alpha, Gram-positive type [K03763; EC 2.7.7.7]
